MapMan bin: Chromatin organisation > nucleosome remodeling > ETL1 chromatin remodeling complex > ATPase component Etl1
Species: Punica granatum
Database: MapMan bin assignment (PLAZA 5.0)
Identifier: 12.4.6.1
Parent bin: Chromatin organisation > nucleosome remodeling > ETL1 chromatin remodeling complex

Genes assigned to this bin (1):
- PGR044G2623
